L-proline biosynthesis in Streptomyces qinglanensis

Class: Amino-acid biosynthesis. Proteins placed by automatic annotation (unreviewed entries).

Sub-pathway: L-glutamate 5-semialdehyde from L-glutamate
Step 1 of 2: glutamate 5-kinase (EC 2.7.2.11). Genes: proB (SAMN05421870_101863, A0A1H9P3K4)
  L-glutamate + ATP = L-glutamyl 5-phosphate + ADP [RHEA:14877]
Step 2 of 2: glutamate-5-semialdehyde dehydrogenase (EC 1.2.1.41). Genes: proA (SAMN05421870_101861, A0A1H9P2P1)
  L-glutamate 5-semialdehyde + phosphate + NADP(+) = L-glutamyl 5-phosphate + NADPH + H(+) [RHEA:19541]

Sub-pathway: L-proline from L-glutamate 5-semialdehyde
Step 1 of 1: pyrroline-5-carboxylate reductase (EC 1.5.1.2). Genes: proC (SAMN05421870_115164, A0A1H9W7U0)
  L-proline + NAD(+) = (S)-1-pyrroline-5-carboxylate + NADH + 2 H(+) [RHEA:14105]
  L-proline + NADP(+) = (S)-1-pyrroline-5-carboxylate + NADPH + 2 H(+) [RHEA:14109]

Not placed at a step:
Other members. Genes: SAMN05421870_111101 (A0A1H9VB90)
